Vesicle trafficking > endocytic trafficking > Retromer-mediated protein recycling > Retromer complex > component VPS35
Avicennia marina, MapMan bin assignment (PLAZA 5.0)

Identifier: 22.4.2.1.1
Parent bin: Vesicle trafficking > endocytic trafficking > Retromer-mediated protein recycling > Retromer complex

Genes assigned to this bin (2):
- MSTRG.2731
- MSTRG.1175
